A KEGG organism pathway
Organism: Francisella frigiditurris (Prokaryotes > Bacteria > other Gammaproteobacteria > Francisella)
The steps and any description are KEGG's general ones. This genome's genes are matched to them by orthology.

Reactions:
* 4-Hydroxyphenylglyoxylate => 4-Hydroxybenzaldehyde. 4-Hydroxyphenylglyoxylate <=> 4-Hydroxybenzaldehyde + CO2 (R02672, EC 4.1.1.7). Catalysed by benzoylformate decarboxylase: KX01_1099.
* alpha-Oxo-benzeneacetic acid => Benzaldehyde. alpha-Oxo-benzeneacetic acid <=> Benzaldehyde + CO2 (R01764, EC 4.1.1.7). Catalysed by benzoylformate decarboxylase: KX01_1099.
* Phenol => 4-Hydroxybenzoate. 4-Hydroxybenzoate <=> Phenol + CO2 (R01238, EC 4.1.1.61). Catalysed by flavin prenyltransferase: KX01_451.

The pathway described above: Aminobenzoate degradation - Francisella frigiditurris
KEGG pathway frc00627
Class: Metabolism > Xenobiotics biodegradation and metabolism
